MapMan bin: Protein modification > phosphorylation > TKL protein kinase superfamily > G-Lectin protein kinase families > protein kinase (SD-2)
Species: Arabidopsis thaliana
Database: MapMan bin assignment (PLAZA 5.0)
Identifier: 18.4.1.24.2
Parent bin: Protein modification > phosphorylation > TKL protein kinase superfamily > G-Lectin protein kinase families

Genes assigned to this bin (9):
- AT5G20050 (Protein kinase superfamily protein)
- AT2G19130 (S-locus lectin protein kinase family protein)
- AT5G35370 (S-locus lectin protein kinase family protein)
- RLK4 (receptor-like protein kinase 4)
- AT2G41890 (curculin-like (mannose-binding) lectin family protein / PAN domain-containing protein)
- SD2-5 (S-domain-2 5)
- AT1G34300 (lectin protein kinase family protein)
- AT5G24080 (Protein kinase superfamily protein)
- AT5G46080 (Protein kinase superfamily protein)
